Organism: Panicum hallii
Source: MapMan bin assignment (PLAZA 5.0)

Neutral (2):
Pahal.5G238400, Pahal.5G238100

Alkaline (1):
Pahal.9G126700

Alkaline (1):
Pahal.5G517900

MapMan bin: Lipid metabolism > lipid degradation > sphingolipid degradation > ceramidase activities
Identifier: 5.7.5.2
Parent bin: Lipid metabolism > lipid degradation > sphingolipid degradation
Child terms with annotated genes: Lipid metabolism > lipid degradation > sphingolipid degradation > ceramidase activities > neutral ceramidase (NCER) (2); Lipid metabolism > lipid degradation > sphingolipid degradation > ceramidase activities > alkaline ceramidase (ACER) (1); Lipid metabolism > lipid degradation > sphingolipid degradation > ceramidase activities > alkaline ceramidase (TOD1) (1)
